Organism: Arabidopsis thaliana
Source: MapMan bin assignment (MapMan store resource 532)

Genes assigned to this bin (1):
- AT2G31490 (neuronal acetylcholine receptor subunit alpha-5)

MapMan bin: Cellular respiration > oxidative phosphorylation > NADH dehydrogenase complex > non-core modules > beta subcomplex > component NDUFB4/B15
Identifier: 2.4.1.4.2.4
Parent bin: Cellular respiration > oxidative phosphorylation > NADH dehydrogenase complex > non-core modules > beta subcomplex
